Thiamine biosynthesis in Pseudoalteromonas phenolica KCTC 12086

Genome GCF_001444405.1 (Gammaproteobacteria); 7 of 11 orthologous groups present.

- ThiC, 4-amino-2-methyl-5-hydroxymethylpyrimidine (HMP) synthase ThiC (COG0422; EC 4.1.99.17): PP2015_RS15230 (WP_058031115.1, 649 aa)
- ThiD, Hydroxymethylpyrimidine/phosphomethylpyrimidine kinase (COG0351; EC 2.7.1.49;EC 2.7.4.7): PP2015_RS15210 (WP_058031111.1, 511 aa)
- ThiS, Sulfur carrier protein ThiS (COG2104): PP2015_RS15220 (WP_058031113.1, 64 aa)
- ThiE, Thiamine monophosphate synthase (COG0352; EC 2.5.1.3): PP2015_RS15210 (WP_058031111.1, 511 aa)
- ThiI, Adenylyl- and sulfurtransferase ThiI (COG0301; EC 2.8.1.4): PP2015_RS15000 (WP_058031071.1, 485 aa)
- ThiG, Thiazole synthase ThiGH, ThiG subunit (COG2022; EC 2.8.1.10): PP2015_RS15215 (WP_058031112.1, 261 aa)
- ThiL, Thiamine monophosphate kinase (COG0611; EC 2.7.4.16): PP2015_RS13700 (WP_058030844.1, 320 aa)
Not found in this genome: ThiH (COG1060), ThiM (COG2145), ThiN (COG1564), ThiR (COG1992)
